Clusters of the STRING functional association network
Organism: Fusobacterium animalis

Cytosolic ribosome: rplJ, rplA, rplC, rplW, rplB, rpsS, rplV, rpsC, rplP, rpmC, rpsQ, rplN, rplX, rplE, rpsN, rpsH, rplF, rplR, rpsE, rpmD, rplO, gltX, rplM, infA, rpsM, rpsO
Pyrimidine biosynthesis: pyrB, pyrC, carA, carB, pyrK, pyrD, pyrF, pyrE
rRNA-binding: rplC, rplB, rpsS, rpsC, rplP, rpsQ, rplN, rplE, rpsN, rpsH, rplF, rpsE, rplO, rplM, rpsM, rpsO
